Organism: Catharanthus roseus
Source: CroseusCyc enzyme list, placed on PMN pathways by enzyme name (computationally predicted pathway/genome database)

Reactions in order:
1. UDP-α-D-glucose + cyanidin-3-O-β-D-glucoside => cyanidin 3-O-sophoroside + UDP (EC 2.4.1)
   enzyme: anthocyanidin 3-O-glucoside 2''-O-glucosyltransferase, encoded by CRO_117599, CRO_121546, CRO_102478
2. UDP-α-D-glucose + pelargonidin-3-O-β-D-glucoside => pelargonidin 3-O-sophoroside + UDP + H+ (EC 2.4.1.-)
   enzyme: anthocyanidin 3-O-glucoside 2''-O-glucosyltransferase, encoded by CRO_117599, CRO_121546, CRO_102478
3. UDP-α-D-glucose + delphinidin-3-O-β-D-glucoside => delphinidin 3-O-sophoroside + UDP (EC 2.4.1.-)
   enzyme: anthocyanidin 3-O-glucoside 2''-O-glucosyltransferase, encoded by CRO_117599, CRO_121546, CRO_102478

Genes (3): CRO_117599, CRO_121546, CRO_102478

Pathway name: anthocyanidin sophoroside metabolism

Identifier: PWY-5286
Pathway class: Anthocyanin Biosynthesis; Metabolic Clusters
Linked pathways: delphinidin-3-O-β-D-glucoside -> anthocyanin biosynthesis (delphinidin 3-O-glucoside)
Expected taxonomic range: Magnoliopsida
Expected taxonomic range: Magnoliopsida
References: PMID 11557083, 15577190, 1367882, 7763602, 16045946, 7492373, 8722091, 12031427, 15842621, 11308352, 10227139, 11515552, 11421075, 14581624

Summary (from the reference record of this pathway):
General background: Diverse structures of anthocyanins significantly contribute to flower color, an important floricultural trait in ornamental plants. The 3-O-glucosylated anthocyanins represent the first stable molecules which are further decorated through glycosylation, acylation and methylation involved in fine adjustment and color variation and stabilization. Antocyanidins often occur as sophoroside, i.e. a diglucoside that consists of glucose attached to the 2''-O-position of the 3-O-glucose moiety of anthocyanidins. Such sophoroside, frequently acylated and methylated, are widely found in such plant families as Lamiacea [PMID 11557083], Convolvulaceae [PMID 15577190] [PMID 1367882] [PMID 7763602] [PMID 7492373] [PMID 16045946] and Ranunculacea [PMID 8722091] [PMID 12031427]. The anthocyanidin that confers the bright blue color to Ipomoea nil (a member of the Convolvulacea) is a sophoroside that forms a complex with several caffeoyl residues, known as Heavenly Blue Antocyanin (HBA). Reddish-brown flowers of dusky mutants of Ipomoea nil contain Wedding Bells Anthocyanin (WBA) representing the most favorite flower hue for Japanese floriculturists [PMID 15842621]. Anthocyanidin sophoroside and their derivatives have been demonstrated to exhibit a strong inhibition of maltase when subjected to an α-glucosidase (AGH) inhibitory assay. Acylation of the anthocyanidin sophoroside increased the inhibitory action substantially [PMID 11308352]. Acylation as a promoting agent has also been shown for the antimutagenicity effect against Salmonella typhimurium TA 98 caused by anthocyanidin sophoroside [PMID 10227139] [PMID 11515552]. Although anthocyanidin sophoroside and derivatives are induced by UV-B (290-320 nm) and act as protectants UV-A irradiation (320-400 nm) produces a down regulation of those anthocyanins implying complex interactions between UVA and UVB responses that remain to be addressed [PMID 11421075]. About the pathway: The crucial step in the formation of anthocyanidin sophoroside as precursors for HBA and WBA in Ipomoea is catalyzed by the anthocyanidin 3-O-glucoside 2-O''-glucosyltransferase (3GGT). The enzyme adds glucose to anthocyanidin 3-glucosides at the 2''-O-position of the glucose moiety forming the corresponding sophorosides. Although the enzyme accepts all three major anthocyanidin 3-O-glucoside, anthocyanidin 3,5-diglucoside are not suitable substrates for the 3GGT [PMID 15842621]. The reddish-brown hue of the flowers (WBA) in mutants of Ipomoea is based on pelargonidin- based anthocyanins whereas the blue flower color (HBA) in this plant has been synthesized from cyanidin-based anthocyanins. It has been found that all the mutants are deficient in a gene that encodes flavonoid 3'-hydroxylase (compare leucopelargonidin and leucocyanidin biosynthesis), involved in the earlier steps towards the biosynthesis of anthocyanins [PMID 14581624].
